Organism: Mangrovicoccus algicola. Proteins placed by automatic annotation (unreviewed entries).

Sub-pathway: 1-deoxy-D-xylulose 5-phosphate from D-glyceraldehyde 3-phosphate and pyruvate
Step 1 of 1: 1-deoxy-D-xylulose-5-phosphate synthase (EC 2.2.1.7). Genes: dxs (ICN82_18720, A0A8J7D119)
  D-glyceraldehyde 3-phosphate + pyruvate + H(+) = 1-deoxy-D-xylulose 5-phosphate + CO2 [RHEA:12605]

Pathway: 1-deoxy-D-xylulose 5-phosphate biosynthesis (metabolic intermediate biosynthesis) in Mangrovicoccus algicola.
